Organism: Selaginella moellendorffii
Source: MapMan bin assignment (PLAZA 5.0)

Subgroup 1 (1):
SMO196G0244

MapMan bin: RNA processing > organelle machinery > RNA modification > C-to-U RNA editing > PPR-type RNA editing factor activities
Identifier: 16.11.3.3.4
Parent bin: RNA processing > organelle machinery > RNA modification > C-to-U RNA editing
Child terms with annotated genes: RNA processing > organelle machinery > RNA modification > C-to-U RNA editing > PPR-type RNA editing factor activities > RNA editing factor (POCO) (1)
